# Two-component system - Paraglaciecola mesophila
KEGG pathway pmes02020
Organism: Paraglaciecola mesophila (Prokaryotes > Bacteria > other Gammaproteobacteria > Paraglaciecola)
Genes are placed on KEGG's reference pathway by orthology. The organism may not use every step.
Class: Environmental Information Processing > Signal transduction

[Interactions and regulation (reference wiring, genes placed by orthology)]
- Orthophosphate is linked to FX988_01670 [phoR] (relation type not given).
- FX988_01670 [phoR] activates FX988_01671 [phoB] by phosphorylation.
- FX988_01671 [phoB] induces expression of FX988_00154 [ALP]/FX988_00155 [ALP]/FX988_01486 [ALP].
- Magnesium cation is linked to FX988_01208 [phoQ] (relation type not given).
- FX988_01208 [phoQ] activates FX988_01207 [phoP] by phosphorylation.
- Polymyxin B is linked to FX988_01208 [phoQ] (relation type not given).
- Potassium cation is linked to FX988_02482 [envZ] (relation type not given).
- FX988_02482 [envZ] activates FX988_02483 [ompR] by phosphorylation.
- FX988_01739 [cpxA] activates FX988_01740 [cpxR] by phosphorylation.
- FX988_01740 [cpxR] induces expression of FX988_02349 [degP].
- FX988_03898 [csrA] induces expression of FX988_02068 [barA].
- FX988_02068 [barA] activates FX988_00801 [uvrY] by phosphorylation.
- FX988_01107 [baeS]/FX988_01795 [baeS] activates FX988_01108 [baeR]/FX988_01796 [baeR] by phosphorylation.
- Ubiquinone/Menaquinone/2-Demethylmenaquinone inhibits FX988_03165 [arcB].
- FX988_03165 [arcB] activates FX988_02528 [arcA] by phosphorylation.
- FX988_01455 [glnD] activates FX988_03747 [glnB].
- FX988_03747 [glnB] activates FX988_01695 [glnL].
- FX988_01695 [glnL] activates FX988_01694 [glnG] by phosphorylation.
- FX988_01694 [glnG] induces expression of FX988_02845 [glnA]/FX988_01697 [glnA].
- Nitrogen is linked to FX988_01695 [glnL] (relation type not given).
- FX988_02007 [rpoN] induces expression of FX988_03585 [pilA].
- FX988_01030 [glrK] activates the complex of FX988_01028 [glrR] + FX988_02007 [rpoN] by phosphorylation.
- The complex of FX988_03883 [cheA]/FX988_00869 [cheA] + FX988_00658 [aer] group (FX988_00658 [aer], FX988_02544 [mcp], FX988_03465 [mcp], FX988_03472 [mcp], FX988_03506 [mcp], FX988_00647 [mcp], FX988_00867 [mcp], FX988_00873 [mcp], FX988_02864 [mcp], FX988_02866 [mcp], FX988_01974 [mcp]) + FX988_03886 [cheW]/FX988_03887 [cheW]/FX988_00868 [cheW] activates FX988_03288 [cheY] group (FX988_03288 [cheY], FX988_03881 [cheY], FX988_01040 [cheY], FX988_03667 [cheY], FX988_00870 [cheY], FX988_03381 [cheY]), FX988_03884 [cheB]/FX988_00864 [cheB] and FX988_03812 [cheV] by phosphorylation.
- FX988_03884 [cheB]/FX988_00864 [cheB] inhibits FX988_00658 [aer] group by demethylation.
- FX988_00866 [cheR]/FX988_03813 [cheR] activates FX988_00658 [aer] group by methylation.
- Fe-enterobactin is linked to FX988_03518 [pfeS] (relation type not given).
- FX988_03518 [pfeS] activates FX988_03519 [pfeR] by phosphorylation.
- Oxygen is linked to FX988_00472 [fixL] (relation type not given).
- FX988_03859 [flrA] induces expression of FX988_03860 [flrB].
- FX988_03860 [flrB] activates FX988_03861 [flrC] by phosphorylation.
- FX988_02007 [rpoN] induces expression of FX988_03860 [flrB].
- FX988_01037 [hsbR]/FX988_00871 [hsbR] inhibits FX988_01038 [hsbA]/FX988_00872 [hsbA] by phosphorylation.
- FX988_01038 [hsbA]/FX988_00872 [hsbA] inhibits FX988_03810 [flgM].
- FX988_03810 [flgM] inhibits FX988_03880 [fliA].

[Genes]
- FX988_01670: Phosphate regulon sensor protein PhoR [K07636; EC 2.7.13.3]
- FX988_01671: Phosphate regulon transcriptional regulatory protein PhoB [K07657]
- FX988_00154: Alkaline phosphatase 4 [K01077; EC 3.1.3.1]
- FX988_00155: Alkaline phosphatase 3 [K01077; EC 3.1.3.1]
- FX988_01486: Alkaline phosphatase 4 [K01077; EC 3.1.3.1]
- FX988_01871: hypothetical protein [K01113; EC 3.1.3.1]
- FX988_03612: Protein SphX [K02040]
- FX988_01208: Virulence sensor histidine kinase PhoQ [K07637; EC 2.7.13.3]
- FX988_01207: Transcriptional regulatory protein PhoP [K07660]
- FX988_02482: Osmolarity sensor protein EnvZ [K07638; EC 2.7.13.3]
- FX988_02483: Transcriptional regulatory protein OmpR [K07659]
- FX988_01739: Sensor histidine kinase CpxA [K07640; EC 2.7.13.3]
- FX988_01740: Transcriptional regulatory protein CpxR [K07662]
- FX988_02349: Putative serine protease HhoB [K04771; EC 3.4.21.107]
- FX988_01107: Signal transduction histidine-protein kinase BaeS [K07642; EC 2.7.13.3]
- FX988_01795: Signal transduction histidine-protein kinase BaeS [K07642; EC 2.7.13.3]
- FX988_01108: Transcriptional regulatory protein BaeR [K07664]
- FX988_01796: Transcriptional regulatory protein BaeR [K07664]
- FX988_00282: Cation efflux system protein CusB [K07798]
- FX988_00283: Cation efflux system protein CusA [K07787]
- FX988_03858: Flagellin [K02406]
- FX988_03826: Flagellin [K02406]
- FX988_03827: Flagellin [K02406]
- FX988_03828: Flagellin [K02406]
- FX988_03880: RNA polymerase sigma factor FliA [K02405]
- FX988_01381: Chemotaxis protein PomA [K02556]
- FX988_03165: Aerobic respiration control sensor protein ArcB [K07648; EC 2.7.13.3]
- FX988_02528: Aerobic respiration control protein ArcA [K07773]
- FX988_02710: Heme A synthase [K02259; EC 1.17.99.9]
- FX988_02622: Chromosomal replication initiator protein DnaA [K02313]
- FX988_03016: Signal-transduction histidine kinase senX3 [K14980; EC 2.7.13.3]
- FX988_03518: Sensor protein PfeS [K19609; EC 2.7.13.3]
- FX988_03519: Transcriptional regulatory protein CpxR [K19610]
- FX988_01911: NAD-dependent malic enzyme [K00027; EC 1.1.1.38]
- FX988_01104: GDP-mannose 6-dehydrogenase [K00066; EC 1.1.1.132]
- FX988_03964: ABC transporter ATP-binding protein NatA [K09697; EC 7.2.2.4]
- FX988_03965: ABC transporter permease protein NatB [K09696]
- FX988_00735: Oxygen regulatory protein NreC [K07684]
- FX988_02068: Signal transduction histidine-protein kinase BarA [K07678; EC 2.7.13.3]
- FX988_00801: Response regulator UvrY [K07689]
- FX988_03898: Carbon storage regulator [K03563]
- FX988_03032: Beta-lactamase [K01467; EC 3.5.2.6]
- FX988_01455: Bifunctional uridylyltransferase/uridylyl-removing enzyme [K00990; EC 2.7.7.59]
- FX988_03747: Nitrogen regulatory protein P-II 1 [K04751]
- FX988_01695: Sensory histidine kinase/phosphatase NtrB [K07708; EC 2.7.13.3]
- FX988_01694: DNA-binding transcriptional regulator NtrC [K07712]
- FX988_02845: Glutamine synthetase [K01915; EC 6.3.1.2]
- FX988_01697: Glutamine synthetase [K01915; EC 6.3.1.2]
- FX988_01246: Putative short-chain fatty acid transporter [K02106]
- FX988_00339: 3-ketoacyl-CoA thiolase [K00626; EC 2.3.1.9]
- FX988_03993: Acetyl-CoA acetyltransferase [K00626; EC 2.3.1.9]
- FX988_02007: RNA polymerase sigma-54 factor [K03092]
- FX988_03585: Fimbrial protein [K02650]
- FX988_01030: Sensor histidine kinase GlrK [K07711; EC 2.7.13.3]
- FX988_01028: Transcriptional regulatory protein GlrR [K07715]
- FX988_00866: Chemotaxis protein methyltransferase [K00575; EC 2.1.1.80]
- FX988_03813: Chemotaxis protein methyltransferase Cher2 [K00575; EC 2.1.1.80]
- FX988_02544: Methyl-accepting chemotaxis protein McpQ [K03406]
- FX988_03465: Biofilm dispersion protein BdlA [K03406]
- FX988_03472: Methyl-accepting chemotaxis protein CtpH [K03406]
- FX988_03506: Methyl-accepting chemotaxis protein McpQ [K03406]
- FX988_00647: Methyl-accepting chemotaxis protein McpU [K03406]
- FX988_00867: Methyl-accepting chemotaxis protein II [K03406]
- FX988_00873: Methyl-accepting chemotaxis protein 4 [K03406]
- FX988_02864: Methyl-accepting chemotaxis protein McpH [K03406]
- FX988_02866: Methyl-accepting chemotaxis protein McpH [K03406]
- FX988_01974: Methyl-accepting chemotaxis protein McpH [K03406]
- FX988_00658: Aerotaxis receptor [K03776]
- FX988_03886: hypothetical protein [K03408]
- FX988_03887: Chemotaxis protein CheW [K03408]
- FX988_00868: Chemotaxis protein CheW [K03408]
- FX988_03883: Chemotaxis protein CheA [K03407; EC 2.7.13.3]
- FX988_00869: Chemotaxis protein CheA [K03407; EC 2.7.13.3]
- FX988_03288: Chemotaxis protein CheY [K03413]
- FX988_03881: Chemotaxis protein CheY [K03413]
- FX988_01040: Chemotaxis protein CheY [K03413]
- FX988_03667: Chemotaxis protein CheY [K03413]
- FX988_00870: Cell cycle response regulator CtrA [K03413]
- FX988_03381: Chemotaxis protein CheY [K03413]
- FX988_03884: Chemotaxis response regulator protein-glutamate methylesterase of group 1 operon [K03412; EC 3.1.1.61, 3.5.1.44]
- FX988_00864: Chemotaxis response regulator protein-glutamate methylesterase of group 2 operon [K03412; EC 3.1.1.61, 3.5.1.44]
- FX988_03812: Chemotaxis protein CheV [K03415]
- FX988_00472: Sensor protein FixL [K14986; EC 2.7.13.3]
- FX988_03859: DNA-binding transcriptional regulator NtrC [K10941]
- FX988_03860: Sporulation kinase A [K10942; EC 2.7.13.3]
- FX988_03861: Regulatory protein AtoC [K10943]
- FX988_03562: cAMP-activated global transcriptional regulator CRP [K10914]
- FX988_00520: Thermolabile glutaminase [K01425; EC 3.5.1.2]
- FX988_03213: Ubiquinol-cytochrome c reductase iron-sulfur subunit [K00411; EC 7.1.1.8]
- FX988_03214: Cytochrome b/c1 [K00412]
- FX988_03215: Ammonia monooxygenase gamma subunit [K00413]
- FX988_00494: Cbb3-type cytochrome c oxidase subunit CcoN1 [K00404; EC 7.1.1.9]
- FX988_00495: hypothetical protein [K00405]
- FX988_00496: hypothetical protein [K00407]
- FX988_00497: Cbb3-type cytochrome c oxidase subunit CcoP2 [K00406]
- FX988_01234: Cytochrome bd ubiquinol oxidase subunit 1 [K00425; EC 7.1.1.7]
- FX988_01233: Cytochrome bd-I ubiquinol oxidase subunit 2 [K00426; EC 7.1.1.7]
- FX988_01232: Cytochrome bd ubiquinol oxidase subunit X [K00424; EC 7.1.1.7]
- FX988_02153: Outer membrane protein TolC [K12340]
- FX988_01530: hypothetical protein [K01991]
- FX988_03690: Polysialic acid transport protein KpsD [K01991]
- FX988_00923: Low molecular weight protein-tyrosine-phosphatase YfkJ [K25307; EC 3.1.3.48]
- FX988_01114: Protein FecR [K07165]
- FX988_01845: Protein FecR [K07165]
- FX988_01860: hypothetical protein [K07165]
- FX988_03953: Autoinducer 2 sensor kinase/phosphatase LuxQ [K20974; EC 2.7.13.3]
- FX988_00138: Autoinducer 2 sensor kinase/phosphatase LuxQ [K20975; EC 2.7.13.3]
- FX988_01037: Alkaline phosphatase synthesis transcriptional regulatory protein PhoP [K20977]
- FX988_00871: Phosphoserine phosphatase RsbP [K20977]
- FX988_01038: STAS-domain containing protein [K20978]
- FX988_00872: STAS-domain containing protein [K20978]
- FX988_03810: hypothetical protein [K02398]
